Organism: Solanum tuberosum
Source: PotatoCyc table of 20230103 (computationally predicted pathway/genome database)

Steps:
1. acetyl-CoA + 3-methyl-2-oxobutanoate + H2O => (2S)-2-isopropylmalate + coenzyme A + H+ (EC 2.3.3.13)
   enzyme: 2-isopropylmalate synthase, encoded by Soltu.DM.06G014290, Soltu.DM.08G005650, Soltu.DM.08G005700, Soltu.DM.08G005730, Soltu.DM.08G005740, Soltu.DM.08G005760, Soltu.DM.08G005770, Soltu.DM.08G005790, Soltu.DM.08G005800
2. (2S)-2-isopropylmalate <=> 2-isopropylmaleate + H2O (EC 4.2.1.33)
   enzyme: 3-isopropylmalate dehydratase, encoded by Soltu.DM.03G000790, Soltu.DM.06G018090, Soltu.DM.09G027620, Soltu.DM.09G027630
3. 2-isopropylmaleate + H2O <=> (2R,3S)-3-isopropylmalate (EC 4.2.1.33)
   enzyme: 3-isopropylmalate dehydratase, encoded by Soltu.DM.03G000790, Soltu.DM.06G018090, Soltu.DM.09G027620, Soltu.DM.09G027630
4. (2R,3S)-3-isopropylmalate + NAD+ => (2S)-2-isopropyl-3-oxosuccinate + NADH + H+ (EC 1.1.1.85)
   enzyme: 3-isopropylmalate dehydrogenase, encoded by Soltu.DM.02G000510, Soltu.DM.04G002610, Soltu.DM.05G003700, Soltu.DM.08G023870
5. H+ + (2S)-2-isopropyl-3-oxosuccinate => 4-methyl-2-oxopentanoate + CO2 (spontaneous)
6. L-glutamate + 4-methyl-2-oxopentanoate <=> L-leucine + 2-oxoglutarate (EC 2.6.1.6, 2.6.1.42)
   enzyme: leucine transaminase, encoded by Soltu.DM.01G012210, Soltu.DM.01G012220, Soltu.DM.01G038270, Soltu.DM.02G027250, Soltu.DM.03G005260, Soltu.DM.04G031950, Soltu.DM.04G031960, Soltu.DM.05G009560, Soltu.DM.05G009570, Soltu.DM.05G015320, Soltu.DM.05G015330, Soltu.DM.05G015340, Soltu.DM.05G016050, Soltu.DM.07G010840, Soltu.DM.10G010550, Soltu.DM.10G010580, Soltu.DM.12G006340, Soltu.DM.12G006350

Genes (35): Soltu.DM.06G014290, Soltu.DM.08G005650, Soltu.DM.08G005700, Soltu.DM.08G005730, Soltu.DM.08G005740, Soltu.DM.08G005760, Soltu.DM.08G005770, Soltu.DM.08G005790, Soltu.DM.08G005800, Soltu.DM.03G000790, Soltu.DM.06G018090, Soltu.DM.09G027620, Soltu.DM.09G027630, Soltu.DM.02G000510, Soltu.DM.04G002610, Soltu.DM.05G003700, Soltu.DM.08G023870, Soltu.DM.01G012210, Soltu.DM.01G012220, Soltu.DM.01G038270, Soltu.DM.02G027250, Soltu.DM.03G005260, Soltu.DM.04G031950, Soltu.DM.04G031960, Soltu.DM.05G009560, Soltu.DM.05G009570, Soltu.DM.05G015320, Soltu.DM.05G015330, Soltu.DM.05G015340, Soltu.DM.05G016050, Soltu.DM.07G010840, Soltu.DM.10G010550, Soltu.DM.10G010580, Soltu.DM.12G006340, Soltu.DM.12G006350

Pathway name: L-leucine biosynthesis

Identifier: LEUSYN-PWY
Pathway class: L-leucine Biosynthesis
Part of: superpathway of branched chain amino acid biosynthesis
Linked pathways: 3-methyl-2-oxobutanoate -> L-valine biosynthesis
Evidence in the reference record: experimental

Summary (from the reference record of this pathway):
All three branched-chain amino acids, leucine, isoleucine and valine, are essential amino acids, which human and animals must obtain from their diet. The biosynthesis pathways in plants are largely inferred from microbial pathways. Valine and leucine are both derived from pyruvate. Their biosynthesis shares the same initial steps. On the other hand, isoleucine is derived from threonine. However, the isoleucine biosynthesis pathway is almost parallel to valine biosynthesis, except for its first step which involves a threonine deaminase. These two pathways share four common enzymes, each enzyme has dual substrate specificity. Many steps in the branched-chain amino acid biosynthesis pathways are commercially significant targets for herbicides. They include threonine deaminase, acetolactate synthase, and ketol-acid reductoisomerase. This pathway occurs in plastids.
